Organism: Hirundo rustica rustica. Proteins placed by automatic annotation (unreviewed entries).

Member: phosphatidylinositol N-acetylglucosaminyltransferase (EC 2.4.1.198). Genes: DUI87_15868 (A0A3M0K557)
  a 1,2-diacyl-sn-glycero-3-phospho-(1D-myo-inositol) + UDP-N-acetyl-alpha-D-glucosamine = a 6-(N-acetyl-alpha-D-glucosaminyl)-1-(1,2-diacyl-sn-glycero-3-phospho)-1D-myo-inositol + UDP + H(+) [RHEA:14789]
Member: non-specific serine/threonine protein kinase (EC 2.7.11.1). Genes: DUI87_23463 (A0A3M0JGQ7), DUI87_04302 (A0A3M0KZ30)
  L-threonyl-[protein] + ATP = O-phospho-L-threonyl-[protein] + ADP + H(+) [RHEA:46608]
  L-seryl-[protein] + ATP = O-phospho-L-seryl-[protein] + ADP + H(+) [RHEA:17989]
Member: methyltransferase cap1 (EC 2.1.1.57). Genes: RNF8 (DUI87_10072, A0A3M0KH70)
  a 5'-end (N(7)-methyl 5'-triphosphoguanosine)-ribonucleoside in mRNA + S-adenosyl-L-methionine = a 5'-end (N(7)-methyl 5'-triphosphoguanosine)-(2'-O-methyl-ribonucleoside) in mRNA + S-adenosyl-L-homocysteine + H(+) [RHEA:67020]
Other members. Genes: DUI87_35352 (A0A3M0IFI2), DUI87_35486 (A0A3M0IJ54), DUI87_33536 (A0A3M0IL23), DUI87_33102 (A0A3M0IMA7), DUI87_33158 (A0A3M0INF2), DUI87_33230 (A0A3M0INI7), DUI87_33115 (A0A3M0INW3), DUI87_31459 (A0A3M0IRB8), DUI87_31856 (A0A3M0IRQ9), DUI87_31804 (A0A3M0ISG3), DUI87_31536 (A0A3M0IT10), DUI87_31817 (A0A3M0IT48), DUI87_30688 (A0A3M0IVC5), DUI87_30122 (A0A3M0IXE7), DUI87_30029 (A0A3M0IXJ1), DUI87_30226 (A0A3M0IYD0), DUI87_29777 (A0A3M0IYU1), DUI87_29225 (A0A3M0J0E9), DUI87_29068 (A0A3M0J0L9), DUI87_31043 (A0A3M0J0M0), DUI87_28756 (A0A3M0J150), DUI87_28188 (A0A3M0J189), DUI87_27808 (A0A3M0J4F5), DUI87_28297 (A0A3M0J4P5), DUI87_28036 (A0A3M0J550), DUI87_26823 (A0A3M0J6N6), DUI87_33242 (A0A3M0J6Z3), DUI87_26851 (A0A3M0J7C1), DUI87_28768 (A0A3M0J7P9), DUI87_25455 (A0A3M0J9X4), DUI87_27812 (A0A3M0JA51), DUI87_31795 (A0A3M0JA94), DUI87_25665 (A0A3M0JAB4), DUI87_31916 (A0A3M0JAJ6), DUI87_25582 (A0A3M0JBB3), DUI87_25667 (A0A3M0JC20), DUI87_24778 (A0A3M0JC89), DUI87_25010 (A0A3M0JCN6), DUI87_25153 (A0A3M0JD83), DUI87_23457 (A0A3M0JG04), DUI87_25666 (A0A3M0JGF0), DUI87_22875 (A0A3M0JGK1), DUI87_29103 (A0A3M0JHQ5), DUI87_23161 (A0A3M0JHS6), DUI87_23349 (A0A3M0JHY5), DUI87_24609 (A0A3M0JJ51), DUI87_27676 (A0A3M0JL71), DUI87_21047 (A0A3M0JLH3), DUI87_21319 (A0A3M0JM85), DUI87_21950 (A0A3M0JMI0), DUI87_21445 (A0A3M0JMJ4), DUI87_23480 (A0A3M0JMX9), DUI87_23124 (A0A3M0JP54), DUI87_20079 (A0A3M0JPH6), DUI87_22691 (A0A3M0JPL5), DUI87_20630 (A0A3M0JR05), DUI87_21015 (A0A3M0JRX2), DUI87_25454 (A0A3M0JSY8), DUI87_25574 (A0A3M0JT99), RNF168 (DUI87_21447, A0A3M0JU65), DUI87_17427 (A0A3M0JY62), DUI87_17412 (A0A3M0JY87), DUI87_17557 (A0A3M0JYB2), DUI87_17591 (A0A3M0JYI6), DUI87_17588 (A0A3M0JYP1), DUI87_17590 (A0A3M0JYY6), DUI87_17523 (A0A3M0JZ04), DUI87_18591 (A0A3M0JZ22), DUI87_15794 (A0A3M0JZI4), DUI87_16012 (A0A3M0K095), DUI87_16033 (A0A3M0K0C4), DUI87_16137 (A0A3M0K0M4), DUI87_16579 (A0A3M0K1T8), DUI87_16970 (A0A3M0K2U6), DUI87_15244 (A0A3M0K3E0), DUI87_15264 (A0A3M0K3F9), DUI87_17307 (A0A3M0K3G6), DUI87_15136 (A0A3M0K4E2), DUI87_15560 (A0A3M0K4Y5), DUI87_21344 (A0A3M0K535), DUI87_15503 (A0A3M0K680), DUI87_16119 (A0A3M0K6I4), DUI87_14324 (A0A3M0K7Y7), DUI87_14351 (A0A3M0K818), DUI87_14293 (A0A3M0K851), DUI87_14406 (A0A3M0K8A1), DUI87_14606 (A0A3M0KAP0), DUI87_13137 (A0A3M0KB78), DUI87_12303 (A0A3M0KBR9), DUI87_12531 (A0A3M0KC81), DUI87_17990 (A0A3M0KCD6), DUI87_12631 (A0A3M0KCJ3), DUI87_14075 (A0A3M0KD93), DUI87_18640 (A0A3M0KE64), DUI87_11061 (A0A3M0KFE6), DUI87_11060 (A0A3M0KFI3), DUI87_11126 (A0A3M0KFK8), DUI87_10017 (A0A3M0KGX4), DUI87_11062 (A0A3M0KL32), DUI87_09004 (A0A3M0KMS8), DUI87_09394 (A0A3M0KNT3), DUI87_07092 (A0A3M0KP80), DUI87_10415 (A0A3M0KPE4), DUI87_07248 (A0A3M0KPF6), DUI87_07712 (A0A3M0KQJ9), DUI87_07647 (A0A3M0KQL5), DUI87_08253 (A0A3M0KT02), DUI87_08385 (A0A3M0KU16), DUI87_05293 (A0A3M0KWE4), DUI87_05438 (A0A3M0KX77), DUI87_05557 (A0A3M0KXD0), DUI87_04171 (A0A3M0KYB3), DUI87_04195 (A0A3M0KYU2), DUI87_05570 (A0A3M0KYX4), DUI87_04575 (A0A3M0KZF4), DUI87_04649 (A0A3M0L032), DUI87_10454 (A0A3M0L0K5), DUI87_05955 (A0A3M0L0S6), DUI87_10547 (A0A3M0L0U6), DUI87_04456 (A0A3M0L3W7), DUI87_07849 (A0A3M0L8S3), DUI87_00546 (A0A3M0LA24), DUI87_00579 (A0A3M0LA48), DUI87_08401 (A0A3M0LAB3), DUI87_00126 (A0A3M0LBT3), DUI87_02350 (A0A3M0LC16), DUI87_00069 (A0A3M0LCC3), DUI87_00565 (A0A3M0LE47), DUI87_00204 (A0A3M0LFI5)

Pathway: protein ubiquitination (protein modification) in Hirundo rustica rustica.
